A KEGG organism pathway
Organism: Candidatus Desulfobacillus denitrificans (Prokaryotes > Bacteria > Betaproteobacteria > Desulfobacillus)
Projected from a reference pathway through KEGG orthologs, so not all of it need apply to this organism.

## Reactions
* 5-Fluoromuconolactone => 2-Maleylacetate. 5-Fluoromuconolactone + H2O <=> 2-Maleylacetate + Hydrofluoric acid (R08120, EC 3.1.1.45). Catalysed by carboxymethylenebutenolidase: DSYM_01580.
* 4-Fluoromuconolactone => 2-Maleylacetate. 4-Fluoromuconolactone + H2O <=> 2-Maleylacetate + Hydrofluoric acid (R08121, EC 3.1.1.45). Catalysed by carboxymethylenebutenolidase: DSYM_01580.

This pathway is Fluorobenzoate degradation - Candidatus Desulfobacillus denitrificans.
KEGG pathway ddz00364
Class: Metabolism > Xenobiotics biodegradation and metabolism
